Organism: Halomonas icarae. Proteins placed by automatic annotation (unreviewed entries).

Sub-pathway: L-glutamate 5-semialdehyde from L-glutamate
Step 1 of 2: glutamate 5-kinase (EC 2.7.2.11). Genes: proB (GRB80_14465, A0A7X5ANK9)
  L-glutamate + ATP = L-glutamyl 5-phosphate + ADP [RHEA:14877]
Step 2 of 2: glutamate-5-semialdehyde dehydrogenase (EC 1.2.1.41). Genes: proA (GRB80_01495, A0A7X4VYQ3)
  L-glutamate 5-semialdehyde + phosphate + NADP(+) = L-glutamyl 5-phosphate + NADPH + H(+) [RHEA:19541]

Sub-pathway: L-proline from L-glutamate 5-semialdehyde
Step 1 of 1: pyrroline-5-carboxylate reductase (EC 1.5.1.2). Genes: proC (GRB80_15040, A0A7X4W1C1)
  L-proline + NAD(+) = (S)-1-pyrroline-5-carboxylate + NADH + 2 H(+) [RHEA:14105]
  L-proline + NADP(+) = (S)-1-pyrroline-5-carboxylate + NADPH + 2 H(+) [RHEA:14109]

Pathway: L-proline biosynthesis (amino-acid biosynthesis) in Halomonas icarae.
